A KEGG organism pathway
Organism: Symmachiella dynata (Prokaryotes > Bacteria > Planctomycetota > Symmachiella)
Derived from the reference map by orthology, which does not show that the pathway is active here.

Reaction sequence 1
1. D-Glyceraldehyde 3-phosphate + Pyruvate <=> 1-Deoxy-D-xylulose 5-phosphate. Pyruvate + D-Glyceraldehyde 3-phosphate <=> 1-Deoxy-D-xylulose 5-phosphate + CO2 (R05636, EC 2.2.1.7). Catalysed by 1-deoxy-D-xylulose-5-phosphate synthase: dxs_2 (Mal52_39820).
2. 1-Deoxy-D-xylulose 5-phosphate => 2-C-Methyl-D-erythritol 4-phosphate. 2-C-Methyl-D-erythritol 4-phosphate + NADP+ <=> 1-Deoxy-D-xylulose 5-phosphate + NADPH + H+ (R05688, EC 1.1.1.267). Catalysed by 1-deoxy-D-xylulose-5-phosphate reductoisomerase: dxr (Mal52_04190).
3. 2-C-Methyl-D-erythritol 4-phosphate => 4-(Cytidine 5'-diphospho)-2-C-methyl-D-erythritol. 2-C-Methyl-D-erythritol 4-phosphate + CTP <=> 4-(Cytidine 5'-diphospho)-2-C-methyl-D-erythritol + Diphosphate (R05633, EC 2.7.7.60). Catalysed by 2-C-methyl-D-erythritol 4-phosphate cytidylyltransferase: ispD (Mal52_39620).
4. 4-(Cytidine 5'-diphospho)-2-C-methyl-D-erythritol => 2-Phospho-4-(cytidine 5'-diphospho)-2-C-methyl-D-erythritol. 4-(Cytidine 5'-diphospho)-2-C-methyl-D-erythritol + ATP <=> 2-Phospho-4-(cytidine 5'-diphospho)-2-C-methyl-D-erythritol + ADP (R05634, EC 2.7.1.148). Catalysed by 4-diphosphocytidyl-2-C-methyl-D-erythritol kinase: ispE (Mal52_59210).
5. 2-Phospho-4-(cytidine 5'-diphospho)-2-C-methyl-D-erythritol => 2-C-Methyl-D-erythritol 2,4-cyclodiphosphate. 2-Phospho-4-(cytidine 5'-diphospho)-2-C-methyl-D-erythritol <=> 2-C-Methyl-D-erythritol 2,4-cyclodiphosphate + CMP (R05637, EC 4.6.1.12). Catalysed by 2-C-methyl-D-erythritol 2,4-cyclodiphosphate synthase: ispF (Mal52_48450).
6. 2-C-Methyl-D-erythritol 2,4-cyclodiphosphate => 1-Hydroxy-2-methyl-2-butenyl 4-diphosphate. 2-C-Methyl-D-erythritol 2,4-cyclodiphosphate + 2 Reduced ferredoxin <=> 1-Hydroxy-2-methyl-2-butenyl 4-diphosphate + H2O + 2 Oxidized ferredoxin (R08689, EC 1.17.7.1). Catalysed by (E)-4-hydroxy-3-methylbut-2-enyl-diphosphate synthase: ispG (Mal52_61800). Alternatively: 1-Hydroxy-2-methyl-2-butenyl 4-diphosphate + H2O + Oxidized flavodoxin <=> 2-C-Methyl-D-erythritol 2,4-cyclodiphosphate + Reduced flavodoxin (R10859, EC 1.17.7.3). Catalysed by (E)-4-hydroxy-3-methylbut-2-enyl-diphosphate synthase: ispG.
7. 1-Hydroxy-2-methyl-2-butenyl 4-diphosphate => Isopentenyl diphosphate. 1-Hydroxy-2-methyl-2-butenyl 4-diphosphate + 2 Reduced ferredoxin + 2 H+ <=> Isopentenyl diphosphate + 2 Oxidized ferredoxin + H2O (R05884, EC 1.17.7.4). Catalysed by 4-hydroxy-3-methylbut-2-en-1-yl diphosphate reductase: ispH_1 (Mal52_05050), rpsA_1 (Mal52_18480), ispH_2 (Mal52_32280).
8. Isopentenyl diphosphate <=> Dimethylallyl diphosphate (R01123, EC 5.3.3.2). Catalysed by isopentenyl-diphosphate Delta-isomerase: Mal52_09840.

Reaction sequence 2
1. Dimethylallyl diphosphate + Isopentenyl diphosphate => Geranyl diphosphate. Dimethylallyl diphosphate + Isopentenyl diphosphate <=> Diphosphate + Geranyl diphosphate (R01658, EC 2.5.1.1). Catalysed by geranylgeranyl diphosphate synthase, type II: Mal52_39810, sdsA (Mal52_49170).
2. Geranyl diphosphate + Isopentenyl diphosphate => trans,trans-Farnesyl diphosphate. Geranyl diphosphate + Isopentenyl diphosphate <=> Diphosphate + trans,trans-Farnesyl diphosphate (R02003, EC 2.5.1.10). Catalysed by geranylgeranyl diphosphate synthase, type II: Mal52_39810, sdsA.
3. trans,trans-Farnesyl diphosphate + Isopentenyl diphosphate => Geranylgeranyl diphosphate. trans,trans-Farnesyl diphosphate + Isopentenyl diphosphate <=> Diphosphate + Geranylgeranyl diphosphate (R02061, EC 2.5.1.29). Catalysed by geranylgeranyl diphosphate synthase, type II: Mal52_39810, sdsA.

Further reactions
Acetyl-CoA <=> Acetoacetyl-CoA. 2 Acetyl-CoA <=> CoA + Acetoacetyl-CoA (R00238, EC 2.3.1.9). Catalysed by acetyl-CoA C-acetyltransferase: thlA (Mal52_43760).
trans-Anhydromevalonate 5-phosphate => Isopentenyl phosphate. trans-Anhydromevalonate 5-phosphate <=> Isopentenyl phosphate + CO2 (R12895, EC 4.1.1.126). Catalysed by flavin prenyltransferase: Mal52_47510.
1-Hydroxy-2-methyl-2-butenyl 4-diphosphate => Dimethylallyl diphosphate. Dimethylallyl diphosphate + 2 Oxidized ferredoxin + H2O <=> 1-Hydroxy-2-methyl-2-butenyl 4-diphosphate + 2 Reduced ferredoxin + 2 H+ (R08210, EC 1.17.7.4). Catalysed by 4-hydroxy-3-methylbut-2-en-1-yl diphosphate reductase: ispH_1, rpsA_1, ispH_2.
trans,trans-Farnesyl diphosphate => di-trans,poly-cis-Undecaprenyl diphosphate. trans,trans-Farnesyl diphosphate + 8 Isopentenyl diphosphate <=> di-trans,poly-cis-Undecaprenyl diphosphate + 8 Diphosphate (R06447, EC 2.5.1.31). Catalysed by undecaprenyl diphosphate synthase: Mal52_21250.
trans,trans-Farnesyl diphosphate => all-trans-Octaprenyl diphosphate. trans,trans-Farnesyl diphosphate + 5 Isopentenyl diphosphate <=> all-trans-Octaprenyl diphosphate + 5 Diphosphate (R09248, EC 2.5.1.90). Catalysed by octaprenyl-diphosphate synthase: ispB (Mal52_01920).

Compounds on the reference map, across all species
Pyruvate; Acetyl-CoA; D-Glyceraldehyde 3-phosphate; Isopentenyl diphosphate; Dimethylallyl diphosphate; Acetoacetyl-CoA; Geranyl diphosphate; Geranylgeranyl diphosphate; (S)-3-Hydroxy-3-methylglutaryl-CoA; (R)-Mevalonate; trans,trans-Farnesyl diphosphate; (R)-5-Phosphomevalonate; (2E,6E)-Farnesol; (R)-5-Diphosphomevalonate; all-trans-Hexaprenyl diphosphate; cis-1,4-Polyisoprene; 2-trans,6-trans-Farnesal; all-trans-Nonaprenyl diphosphate; all-trans-Octaprenyl diphosphate; all-trans-Heptaprenyl diphosphate; Protein C-terminal S-farnesyl-L-cysteine; di-trans,poly-cis-Undecaprenyl diphosphate; Protein C-terminal S-farnesyl-L-cysteine methyl ester; Phytyl diphosphate; ditrans,polycis-Polyprenyl diphosphate; Polyprenol; 2-C-Methyl-D-erythritol 4-phosphate; 4-(Cytidine 5'-diphospho)-2-C-methyl-D-erythritol; 2-Phospho-4-(cytidine 5'-diphospho)-2-C-methyl-D-erythritol; 1-Deoxy-D-xylulose 5-phosphate; 2-C-Methyl-D-erythritol 2,4-cyclodiphosphate; 1-Hydroxy-2-methyl-2-butenyl 4-diphosphate; Isoprene; 2-cis,6-trans-Farnesyl diphosphate; all-trans-Decaprenyl diphosphate; trans,octacis-Decaprenyl diphosphate; Farnesylcysteine; 2-cis,6-cis-Farnesyl diphosphate; tritrans,heptacis-Undecaprenyl diphosphate; trans,polycis-Polyprenyl diphosphate; S-Farnesyl protein; trans,trans-Farnesyl phosphate; Isopentenyl phosphate; (R)-Mevalonate 3-phosphate; (R)-Mevalonate 3,5-bisphosphate; trans-Anhydromevalonate 5-phosphate

The pathway described above: Terpenoid backbone biosynthesis - Symmachiella dynata
KEGG pathway sdyn00900
Class: Metabolism > Metabolism of terpenoids and polyketides

Terpenoids, also known as isoprenoids, are a large class of natural products consisting of isoprene (C5) units. There are two biosynthetic pathways, the mevalonate pathway and the non-mevalonate pathway or the MEP/DOXP pathway, for the terpenoid building blocks: isopentenyl diphosphate (IPP) and dimethylallyl diphosphate (DMAPP). The action of prenyltransferases then generates higher-order building blocks: geranyl diphosphate (GPP), farsenyl diphosphate (FPP), and geranylgeranyl diphosphate (GGPP), which are the precursors of monoterpenoids (C10), sesquiterpenoids (C15), and diterpenoids (C20), respectively. Condensation of these building blocks gives rise to the precursors of sterols (C30) and carotenoids (C40). The MEP/DOXP pathway is absent in higher animals and fungi, but in green plants the MEP/DOXP and mevalonate pathways co-exist in separate cellular compartments. The MEP/DOXP pathway, operating in the plastids, is responsible for the formation of essential oil monoterpenes and linalyl acetate, some sesquiterpenes, diterpenes, and carotenoids and phytol. The mevalonate pathway, operating in the cytosol, gives rise to triterpenes, sterols, and most sesquiterpenes.

Modules complete in this genome
C10-C20 isoprenoid biosynthesis, bacteria (M00364)
C5 isoprenoid biosynthesis, non-mevalonate pathway (M00096)

Related pathways
Glycolysis / Gluconeogenesis; Ubiquinone and other terpenoid-quinone biosynthesis; Cysteine and methionine metabolism; Carotenoid biosynthesis; Sesquiterpenoid and triterpenoid biosynthesis
